1-deoxy-D-xylulose 5-phosphate biosynthesis in Pseudomonas frederiksbergensis

Class: Metabolic intermediate biosynthesis. Proteins placed by automatic annotation (unreviewed entries).

Sub-pathway: 1-deoxy-D-xylulose 5-phosphate from D-glyceraldehyde 3-phosphate and pyruvate
Step 1 of 1: 1-deoxy-D-xylulose-5-phosphate synthase (EC 2.2.1.7). Genes: dxs (BLL42_10400, A0A1J0EJA1), dxs (BK666_12290, A0A423K5T2)
  D-glyceraldehyde 3-phosphate + pyruvate + H(+) = 1-deoxy-D-xylulose 5-phosphate + CO2 [RHEA:12605]
